Cationic antimicrobial peptide (CAMP) resistance - Caldicellulosiruptor hydrothermalis
KEGG pathway chd01503
Organism: Caldicellulosiruptor hydrothermalis (Prokaryotes > Bacteria > other Bacillota > Caldicellulosiruptor)
Projected from a reference pathway through KEGG orthologs, so not all of it need apply to this organism.
Class: Human Diseases > Drug resistance: antimicrobial

[Genes]
* Calhy_0789: cell wall hydrolase/autolysin [K01448; EC 3.5.1.28]
* Calhy_1672: N-acetylmuramoyl-L-alanine amidase [K01448; EC 3.5.1.28]
* Calhy_2235: cell wall hydrolase/autolysin [K01448; EC 3.5.1.28]
* Calhy_0807: ErfK/YbiS/YcfS/YnhG family protein [K19236]
* Calhy_1282: HtrA2 peptidase [K04771; EC 3.4.21.107]
